A KEGG organism pathway
Organism: Cloacibacillus porcorum (Prokaryotes > Bacteria > Synergistota > Cloacibacillus)
The steps and any description are KEGG's general ones. This genome's genes are matched to them by orthology.

Reactions
  Malonyl-CoA + Acyl-carrier protein => Malonyl-[acyl-carrier protein]. Malonyl-CoA + Acyl-carrier protein <=> CoA + Malonyl-[acyl-carrier protein] (R01626, EC 2.3.1.39). Catalysed by [acyl-carrier-protein] S-malonyltransferase: BED41_06180.
  Apo-[acyl-carrier protein] => Acyl-carrier protein. CoA + Apo-[acyl-carrier protein] <=> Adenosine 3',5'-bisphosphate + Acyl-carrier protein (R01625, EC 2.7.8.7). Catalysed by holo-[acyl-carrier protein] synthase: BED41_08385.

Other genes on the map
  BED41_06190: acyl carrier protein [K02078]
  BED41_09410: hypothetical protein [K02078]

The pathway described above: Mycolic acid biosynthesis - Cloacibacillus porcorum
KEGG pathway cpor00074
Class: Metabolism > Lipid metabolism

Mycolic acids are alpha-alkyl, beta-hydroxy long-chain fatty acids, which are essential components of the cell walls of mycobacteria and related bacteria such as Nocardia and Rhodococcus. The structures of mycolic acids are composed of a meromycolic chain and an alpha-branch. Functional groups and carbon chain lengths vary depending on the genus, species and strain levels of bacteria. Corynebacteria also synthesize mycolic acids, called corynomycolic acids, which are shorter and less modified than mycobacterial mycolic acids. In mycobacteria, the biosynthetic pathway starts with de novo synthesis and elongation of fatty acids by FAS I and FAS II, respectively. FAS II products undergo further elongation, desaturation and modification to produce meromycolic acids, while carboxylation of very-long-chain acyl-CoA further elongated by FAS I yields carboxyacyl-CoA (alpha-branch). Mycolic beta-ketoester formed by condensation of the activated meromycolic chain and the carboxylated acyl chain, upon reduction, leads to the mature mycolate, TMM (trehalose monomycolate). Mycolyltransferase (Ag85) then catalyzes the transfer of a mycolate from TMM to the cell wall arabinogalactan and to other TMMs to form mAGP and TDM (trehalose dimycolate), respectively.
